Sulfur relay system - Conchiformibius steedae
KEGG pathway cste04122
Organism: Conchiformibius steedae (Prokaryotes > Bacteria > Betaproteobacteria > Conchiformibius)
The steps and any description are KEGG's general ones. This genome's genes are matched to them by orthology.
Only part of this genome's gene assignments is listed here.
Class: Genetic Information Processing > Folding, sorting and degradation

Ubiquitin and ubiquitin-like proteins (Ubls) are signalling messengers that control many cellular functions, such as cell proliferation, apoptosis, and DNA repair. It is suggested that Ub-protein modification evolved from prokaryotic sulfurtransfer systems. Molybdenum cofactor (Moco) and thiamin are sulfur-containing cofactors whose biosynthesis includes a key sulfur transfer step that uses unique sulfur carrier proteins, MoaD and ThiS. Ubiquitin, MoaD, and ThiS are all structurally related proteins whose C-termini are activated through adenylation by homologous E1-like enzymes. s2T biosynthesis may share similar chemistry with Moco and thiamin synthesis. In Saccharomyces cerevisiae, Urm1 and Uba4 function as part of a ubl protein conjugation system, though they have sequence homology to bacterial sulfur-transfer enzymes and the ability to function in sulfur transfer.

## Interactions and regulation (reference wiring, genes placed by orthology)
Key: -> activation, -| inhibition, => induced expression, =| repressed expression, --- binding, -+- dissociation, ..> indirect effect, -/- lost interaction, ... state change.
iscS -> H3L98_05960 [tusA]
moaD --- H3L98_07530 [moeB]
moaD -> H3L98_01200 [MOCS2B]
iscS -> H3L98_07530 [moeB]

## Genes
mnmA (H3L98_06570): tRNA 2-thiouridine(34) synthase MnmA [K00566; EC 2.8.1.13]
thiS (H3L98_04500): sulfur carrier protein [K03154]
H3L98_01200: molybdenum cofactor biosynthesis protein MoaE [K03635; EC 2.8.1.12]
moaD (H3L98_01195): sulfur-carrier protein [K03636]
moaC (H3L98_01190): cyclic pyranopterin monophosphate synthase MoaC [K03637; EC 4.6.1.17]
moaB (H3L98_01180): molybdenum cofactor biosynthesis protein B [K03638; EC 2.7.7.75]
moaA (H3L98_01175): GTP 3',8-cyclase MoaA [K03639; EC 4.1.99.22]
H3L98_05960: sulfurtransferase TusA family protein [K04085; EC 2.8.1.-]
iscS (H3L98_09370): IscS subfamily cysteine desulfurase [K04487; EC 2.8.1.7]
H3L98_07530: HesA/MoeB/ThiF family protein [K21029; EC 2.7.7.80]
